# LOC105163311 targets

Organism: Sesamum indicum
Source: PlantRegMap
Method: promoter scan with the factor's binding motif, no further support

Genes with the motif in their promoter (348):
LOC105155177, LOC105155252, LOC105155297, LOC105155371, LOC105155394, LOC105155455, LOC105155479, LOC105155544, LOC105155548, LOC105155606, LOC105155629, LOC105155708, LOC105155767, LOC105155887, LOC105156087, LOC105156253, LOC105156532, LOC105156660, LOC105156705, LOC105156861, LOC105156927, LOC105156952, LOC105156954, LOC105156962, LOC105157077,
LOC105157116, LOC105157193, LOC105157335, LOC105157373, LOC105157385, LOC105157637, LOC105157778, LOC105157831, LOC105157838, LOC105157991, LOC105158062, LOC105158078, LOC105158239, LOC105158249, LOC105158276, LOC105158297, LOC105158505, LOC105158737, LOC105158782, LOC105158911, LOC105158941, LOC105158985, LOC105159014, LOC105159079, LOC105159155,
LOC105159240, LOC105159663, LOC105159664, LOC105159914, LOC105160105, LOC105160147, LOC105160300, LOC105160302, LOC105160318, LOC105160324, LOC105160374, LOC105160455, LOC105160511, LOC105160672, LOC105160755, LOC105160757, LOC105160847, LOC105160961, LOC105161004, LOC105161078, LOC105161196, LOC105161224, LOC105161369, LOC105161530, LOC105161593,
LOC105161707, LOC105161755, LOC105161757, LOC105161978, LOC105162096, LOC105162241, LOC105162343, LOC105162470, LOC105162525, LOC105162605, LOC105162608, LOC105162623, LOC105162655, LOC105162679, LOC105162746, LOC105162756, LOC105162808, LOC105162879, LOC105162884, LOC105163012, LOC105163029, LOC105163044, LOC105163103, LOC105163129, LOC105163184,
LOC105163309, LOC105163427, LOC105163570, LOC105163769, LOC105163999, LOC105164000, LOC105164015, LOC105164060, LOC105164194, LOC105164205, LOC105164274, LOC105164281, LOC105164453, LOC105164489, LOC105164548, LOC105164553, LOC105164640, LOC105164680, LOC105164831, LOC105164852, LOC105164941, LOC105165101, LOC105165169, LOC105165174, LOC105165241,
LOC105165272, LOC105165310, LOC105165323, LOC105165353, LOC105165443, LOC105165487, LOC105165505, LOC105165509, LOC105165653, LOC105165722, LOC105165752, LOC105166083, LOC105166556, LOC105166590, LOC105166711, LOC105166743, LOC105166756, LOC105166988, LOC105166989, LOC105167065, LOC105167096, LOC105167098, LOC105167100, LOC105167155, LOC105167158,
LOC105167288, LOC105167299, LOC105167397, LOC105167417, LOC105167418, LOC105167430, LOC105167449, LOC105167519, LOC105167654, LOC105167777, LOC105167811, LOC105167847, LOC105167916, LOC105167934, LOC105168009, LOC105168101, LOC105168106, LOC105168140, LOC105168312, LOC105168377, LOC105168466, LOC105168474, LOC105168539, LOC105168640, LOC105168642,
LOC105168657, LOC105168662, LOC105168685, LOC105168699, LOC105168942, LOC105168944, LOC105169062, LOC105169071, LOC105169084, LOC105169223, LOC105169291, LOC105169306, LOC105169310, LOC105169319, LOC105169432, LOC105169448, LOC105169486, LOC105169504, LOC105169539, LOC105169685, LOC105169731, LOC105169921, LOC105169964, LOC105169991, LOC105170063,
LOC105170075, LOC105170135, LOC105170149, LOC105170220, LOC105170412, LOC105170440, LOC105170526, LOC105170535, LOC105170537, LOC105170539, LOC105170682, LOC105170734, LOC105170784, LOC105170786, LOC105170788, LOC105170848, LOC105170983, LOC105170985, LOC105171205, LOC105171260, LOC105171275, LOC105171300, LOC105171581, LOC105171600, LOC105171718,
LOC105171859, LOC105171871, LOC105171878, LOC105171986, LOC105172100, LOC105172270, LOC105172271, LOC105172385, LOC105172447, LOC105172476, LOC105172477, LOC105172493, LOC105172555, LOC105172587, LOC105172877, LOC105172983, LOC105173109, LOC105173114, LOC105173125, LOC105173163, LOC105173183, LOC105173237, LOC105173427, LOC105173465, LOC105173496,
LOC105173785, LOC105173800, LOC105173828, LOC105173836, LOC105173849, LOC105173877, LOC105173912, LOC105174122, LOC105174128, LOC105174207, LOC105174297, LOC105174303, LOC105174326, LOC105174357, LOC105174447, LOC105174716, LOC105174856, LOC105174899, LOC105175024, LOC105175166, LOC105175167, LOC105175185, LOC105175384, LOC105175603, LOC105175713,
LOC105175855, LOC105175961, LOC105176012, LOC105176174, LOC105176273, LOC105176279, LOC105176332, LOC105176660, LOC105176690, LOC105176891, LOC105176897, LOC105176933, LOC105176947, LOC105176982, LOC105177018, LOC105177057, LOC105177075, LOC105177197, LOC105177248, LOC105177321, LOC105177325, LOC105177331, LOC105177351, LOC105177396, LOC105177404,
LOC105177528, LOC105177535, LOC105177539, LOC105177657, LOC105177733, LOC105177737, LOC105178026, LOC105178323, LOC105178345, LOC105178368, LOC105178387, LOC105178577, LOC105178596, LOC105178653, LOC105178656, LOC105178661, LOC105178791, LOC105178792, LOC105178948, LOC105178975, LOC105179034, LOC105179070, LOC105179216, LOC105179237, LOC105179260,
LOC105179349, LOC105179427, LOC105179428, LOC105179596, LOC105179697, LOC105179730, LOC105179741, LOC105179766, LOC105179768, LOC105179846, LOC105179854, LOC105179899, LOC105179924, LOC105180088, LOC105180268, LOC105180297, LOC105180309, TRNAD-GUC, TRNAF-GAA, TRNAG-GCC, TRNAK-CUU, TRNAL-UAA, TRNAV-AAC
